# Fanconi anemia pathway - Plasmodium coatneyi
KEGG pathway pcot03460
Organism: Plasmodium coatneyi (Eukaryotes > Protists > Alveolates > Apicomplexans)
Projected from a reference pathway through KEGG orthologs, so not all of it need apply to this organism.
Class: Genetic Information Processing > Replication and repair

The Fanconi anemia pathway is required for the efficient repair of damaged DNA, especially interstrand cross-links (ICLs). DNA ICL is directly recognized by FANCM and associated proteins, that recruit the FA core complex. The FA core complex monoubiquitinates FANCD2 and FANCI. The monoubiquitinated FANCD2/FANCI becomes an active form and interacts with a series of DNA repair proteins and facilitates downstream repair pathways. Fanconi anemia is caused by mutations in one of at least 13 FA genes and is characterized by congenital growth abnormalities, bone marrow failure and cancer predisposition.

Interactions and regulation (reference wiring, genes placed by orthology):
The complex of PCOAH_00017330 [BLM] + PCOAH_00041170 [TOP3] binds PCOAH_00005450 [RFA1]/PCOAH_00046970 [RPA3].

Genes:
PCOAH_00023950: Recombinase rad51 [K04482]
PCOAH_00024960: Dna mismatch repair protein mlh1 [K08734]
PCOAH_00002870: Mismatch repair protein pms1-like protein [K10858]
PCOAH_00041170: DNA topoisomerase [K03165; EC 5.6.2.1]
PCOAH_00017330: DNA helicase [K10901; EC 5.6.2.4]
PCOAH_00005450: Replication factor a related protein [K07466]
PCOAH_00046970: Uncharacterized protein [K10740]
PCOAH_00032040: DNA repair endonuclease [K10848; EC 3.1.-.-]
PCOAH_00008240: Nucleotide excision repair protein [K10849]
